DTTP biosynthesis in Metallibacterium scheffleri

Class: Pyrimidine metabolism. Proteins placed by automatic annotation (unreviewed entries).

Member: thymidylate synthase (EC 2.1.1.45). Genes: thyA (B1806_05665, A0A4S3KPX4)
  dUMP + (6R)-5,10-methylene-5,6,7,8-tetrahydrofolate = 7,8-dihydrofolate + dTMP [RHEA:12104]
